Cell cycle organisation > mitosis and meiosis > meiotic recombination > meiotic crossover > RTR Holliday junction dissolution complex > non-catalytic accessory component RMI2
Tripterygium wilfordii, MapMan bin assignment (PLAZA 5.0)

Identifier: 13.3.5.5.3.4
Parent bin: Cell cycle organisation > mitosis and meiosis > meiotic recombination > meiotic crossover > RTR Holliday junction dissolution complex

Genes assigned to this bin (1):
- TWI31G0123
